Organism: Eucalyptus grandis
Source: MapMan bin assignment (PLAZA 5.0)

Genes assigned to this bin (9):
LOC104421831, LOC104426520, LOC104435964, LOC104436032, Eucgr.A01203, LOC104435983, Eucgr.A01199, LOC104426521, LOC104436010

MapMan bin: External stimuli response > toxic compounds > arsenic > glutathione-mediated detoxification > class lambda glutathione S-transferase
Identifier: 26.7.2.3.2
Parent bin: External stimuli response > toxic compounds > arsenic > glutathione-mediated detoxification
